MapMan bin: amino acid metabolism > synthesis > aspartate family > lysine > dihydrodipicolinate synthase;amino acid metabolism > synthesis
Species: Chlamydomonas reinhardtii
Database: MapMan bin assignment (MapMan 3, JGI v5.5)
Parent bin: amino acid metabolism > synthesis > aspartate family > lysine > dihydrodipicolinate synthase;amino acid metabolism
Child terms with annotated genes: amino acid metabolism > synthesis > aspartate family > lysine > dihydrodipicolinate synthase;amino acid metabolism > synthesis > aspartate family (1)

amino acid metabolism > synthesis > aspartate family > lysine > dihydrodipicolinate synthase;amino acid metabolism > synthesis > aspartate family (1):
- CHLRE_02g107300v5 (uncharacterized protein)
